Organism: Clostridium ragsdalei P11. Proteins placed by automatic annotation (unreviewed entries).

Sub-pathway: ppGpp from GTP
Step 1 of 2: GTP diphosphokinase (EC 2.7.6.5). Genes: relA (CLRAG_24570, A0A1A6AQS8)
  GTP + ATP = guanosine 3'-diphosphate 5'-triphosphate + AMP [RHEA:22088]

Not placed at a step:
Other members. Genes: ywaC_2 (CLRAG_39080, A0A1A6AHX2), yjbM_2 (CLRAG_28340, A0A1A6AP76), ywaC_1 (CLRAG_16050, A0A1A6AVV4), yjbM_1 (CLRAG_02320, A0A1A6B310)

Pathway: ppGpp biosynthesis (purine metabolism) in Clostridium ragsdalei P11.
